Pathway: Homologous recombination - Corynebacterium qintianiae
KEGG pathway cqn03440
Organism: Corynebacterium qintianiae (Prokaryotes > Bacteria > Actinomycetota > Corynebacterium)
Genes are placed on KEGG's reference pathway by orthology. The organism may not use every step.
Class: Genetic Information Processing > Replication and repair

## Genes
  G7Y29_08470: single-stranded DNA-binding protein [K03111]
  G7Y29_10320: single-stranded DNA-binding protein [K03111]
  recF (G7Y29_00015): DNA replication/repair protein RecF [K03629]
  recO (G7Y29_07980): DNA repair protein RecO [K03584]
  recR (G7Y29_00640): recombination protein RecR [K06187]
  recA (G7Y29_06545): recombinase RecA [K03553]
  polA (G7Y29_04925): DNA polymerase I [K02335; EC 2.7.7.7]
  ruvA (G7Y29_06055): Holliday junction branch migration protein RuvA [K03550]
  ruvB (G7Y29_06050): Holliday junction branch migration DNA helicase RuvB [K03551; EC 5.6.2.4]
  ruvC (G7Y29_06060): crossover junction endodeoxyribonuclease RuvC [K01159; EC 3.1.21.10]
  G7Y29_04870: ATP-dependent DNA helicase RecG [K03655; EC 5.6.2.4]
  dnaE (G7Y29_07175): DNA polymerase III subunit alpha [K02337; EC 2.7.7.7]
  dnaN (G7Y29_00010): DNA polymerase III subunit beta [K02338; EC 2.7.7.7]
  G7Y29_00630: DNA polymerase III subunit gamma and tau [K02343; EC 2.7.7.7]
  holA (G7Y29_08165): DNA polymerase III subunit delta [K02340; EC 2.7.7.7]
  G7Y29_00875: DNA polymerase III subunit delta' [K02341; EC 2.7.7.7]
  G7Y29_07115: DNA polymerase III subunit epsilon [K02342; EC 2.7.7.7]
  G7Y29_00655: DNA polymerase III subunit epsilon [K02342; EC 2.7.7.7]
  G7Y29_03355: 3'-5' exoribonuclease [K02342; EC 2.7.7.7]
  G7Y29_04655: 3'-5' exonuclease [K02342; EC 2.7.7.7]
  G7Y29_04440: 3'-5' exonuclease [K02342; EC 2.7.7.7]
  G7Y29_05785: primosomal protein N' [K04066; EC 5.6.2.4]
